Isopentenyl diphosphate biosynthesis via DXP pathway in Paenibacillus albiflavus

Class: Isoprenoid biosynthesis. Proteins placed by automatic annotation (unreviewed entries).

Sub-pathway: isopentenyl diphosphate from 1-deoxy-D-xylulose 5-phosphate
Step 1 of 6: 1-deoxy-D-xylulose-5-phosphate reductoisomerase (EC 1.1.1.267). Genes: dxr (E0485_03805, A0A4R4EIL4)
  2-C-methyl-D-erythritol 4-phosphate + NADP(+) = 1-deoxy-D-xylulose 5-phosphate + NADPH + H(+) [RHEA:13717]
Step 2 of 6: 2-C-methyl-D-erythritol 4-phosphate cytidylyltransferase (EC 2.7.7.60). Genes: ispD (E0485_24580, A0A4R4DVG0)
  2-C-methyl-D-erythritol 4-phosphate + CTP + H(+) = 4-CDP-2-C-methyl-D-erythritol + diphosphate [RHEA:13429]
Step 3 of 6: 4-(cytidine 5'-diphospho)-2-C-methyl-D-erythritol kinase (EC 2.7.1.148). Genes: ispE (E0485_23165, A0A4R4DYC0)
  4-CDP-2-C-methyl-D-erythritol + ATP = 4-CDP-2-C-methyl-D-erythritol 2-phosphate + ADP + H(+) [RHEA:18437]
Step 4 of 6: 2-C-methyl-D-erythritol 2,4-cyclodiphosphate synthase (EC 4.6.1.12). Genes: ispF (E0485_24585, A0A4R4E0G7)
  4-CDP-2-C-methyl-D-erythritol 2-phosphate = 2-C-methyl-D-erythritol 2,4-cyclic diphosphate + CMP [RHEA:23864]
Step 5 of 6: (E)-4-hydroxy-3-methylbut-2-enyl-diphosphate synthase (flavodoxin) (EC 1.17.7.3). Genes: ispG (E0485_18740, A0A4R4E676)
  (2E)-4-hydroxy-3-methylbut-2-enyl diphosphate + oxidized [flavodoxin] + H2O + 2 H(+) = 2-C-methyl-D-erythritol 2,4-cyclic diphosphate + reduced [flavodoxin] [RHEA:43604]
Step 6 of 6: 4-hydroxy-3-methylbut-2-enyl diphosphate reductase (EC 1.17.7.4). Genes: ispH (E0485_21685, A0A4R4E5V2)
  dimethylallyl diphosphate + 2 oxidized [2Fe-2S]-[ferredoxin] + H2O = (2E)-4-hydroxy-3-methylbut-2-enyl diphosphate + 2 reduced [2Fe-2S]-[ferredoxin] + 2 H(+) [RHEA:24825]
  isopentenyl diphosphate + 2 oxidized [2Fe-2S]-[ferredoxin] + H2O = (2E)-4-hydroxy-3-methylbut-2-enyl diphosphate + 2 reduced [2Fe-2S]-[ferredoxin] + 2 H(+) [RHEA:24488]
